AGORA2 Eubacterium limosum ERR2221373: Pentose phosphate pathway
Organism: Eubacterium limosum ERR2221373
15 reactions and 49 genes.

1. Deoxyribokinase (DRBK), EC 2.7.1.15
   ATP + 2-deoxy-D-ribose → 2-deoxy-D-ribose 5-phosphate(2-) + ADP + proton  (cytosol)
   Genes: ERR2221373.contigs.RAST.CDS.1610

2. 2-Deoxy-D-ribose-5-phosphate acetaldehyde-lyase (DRPAr), EC 4.1.2.4
   2-deoxy-D-ribose 5-phosphate(2-) ⇌ Acetaldehyde + Glyceraldehyde 3-phosphate  (cytosol)
   Genes: ERR2221373.contigs.RAST.CDS.151 or ERR2221373.contigs.RAST.CDS.4122 or ERR2221373.contigs.RAST.CDS.152 or ERR2221373.contigs.RAST.CDS.150 or ERR2221373.contigs.RAST.CDS.149 or ERR2221373.contigs.RAST.CDS.4114 or ERR2221373.contigs.RAST.CDS.3161 or ERR2221373.contigs.RAST.CDS.440

3. Transaldolase (TALA), EC 2.2.1.2
   Glyceraldehyde 3-phosphate + Sedoheptulose 7-phosphate ⇌ D-Erythrose 4-phosphate + D-Fructose 6-phosphate  (cytosol)
   Genes: ERR2221373.contigs.RAST.CDS.2889 or ERR2221373.contigs.RAST.CDS.3905

4. Sedoheptulose 1,7-bisphosphate D-glyceraldehyde-3-phosphate-lyase (FBA3), EC 4.1.2.13
   Sedoheptulose 1,7-bisphosphate ⇌ Dihydroxyacetone phosphate + D-Erythrose 4-phosphate  (cytosol)
   Genes: (ERR2221373.contigs.RAST.CDS.990 or ERR2221373.contigs.RAST.CDS.2331 or ERR2221373.contigs.RAST.CDS.2928 or ERR2221373.contigs.RAST.CDS.3503 or ERR2221373.contigs.RAST.CDS.3302 or ERR2221373.contigs.RAST.CDS.4317 or ERR2221373.contigs.RAST.CDS.146) or ERR2221373.contigs.RAST.CDS.1281

5. Transketolase (TKT2), EC 2.2.1.1
   D-Erythrose 4-phosphate + D-xylulose 5-phosphate(2-) ⇌ D-Fructose 6-phosphate + Glyceraldehyde 3-phosphate  (cytosol)
   Genes: (ERR2221373.contigs.RAST.CDS.1364 or ERR2221373.contigs.RAST.CDS.144) or (ERR2221373.contigs.RAST.CDS.1363 or ERR2221373.contigs.RAST.CDS.143)

6. Transketolase (TKT1), EC 2.2.1.1
   alpha-D-Ribose 5-phosphate + D-xylulose 5-phosphate(2-) ⇌ Glyceraldehyde 3-phosphate + Sedoheptulose 7-phosphate  (cytosol)
   Genes: (ERR2221373.contigs.RAST.CDS.144 or ERR2221373.contigs.RAST.CDS.1364) or (ERR2221373.contigs.RAST.CDS.1363 or ERR2221373.contigs.RAST.CDS.143)

7. ATPSedoheptulose 7-phosphate 1-phosphotransferase (PFK_3), EC 2.7.1.11
   ATP + Sedoheptulose 7-phosphate → ADP + proton + Sedoheptulose 1,7-bisphosphate  (cytosol)
   Genes: ERR2221373.contigs.RAST.CDS.1071

8. D-Glucono-1,5-lactone lactonohydrolase (G15LACH), EC 3.1.1.17
   Gluconolactone + Water ⇌ D-gluconate + proton  (cytosol)
   Genes: ERR2221373.contigs.RAST.CDS.3828

9. Ribokinase (RBK), EC 2.7.1.15
   ATP + D-ribose → ADP + proton + alpha-D-Ribose 5-phosphate  (cytosol)
   Genes: ERR2221373.contigs.RAST.CDS.1610

10. Phosphoribosylpyrophosphate Synthetase (PRPPS), EC 2.7.6.1
   ATP + alpha-D-Ribose 5-phosphate ⇌ AMP + proton + 5-Phospho-alpha-D-ribose 1-diphosphate  (cytosol)
   Genes: ERR2221373.contigs.RAST.CDS.1806

11. Ribose-5-Phosphate Isomerase (RPI), EC 5.3.1.6
   alpha-D-Ribose 5-phosphate ⇌ D-ribulose 5-phosphate(2-)  (cytosol)
   Genes: ERR2221373.contigs.RAST.CDS.1345 or ERR2221373.contigs.RAST.CDS.537

12. Ribulose 5-Phosphate 3-Epimerase (RPE), EC 5.1.3.1
   D-ribulose 5-phosphate(2-) ⇌ D-xylulose 5-phosphate(2-)  (cytosol)
   Genes: ERR2221373.contigs.RAST.CDS.4151 or ERR2221373.contigs.RAST.CDS.4316 or ERR2221373.contigs.RAST.CDS.642

13. D-Ribulokinase (RBK_D), EC 2.7.1.47
   ATP + D-ribulose → ADP + proton + D-ribulose 5-phosphate(2-)  (cytosol)
   Genes: ERR2221373.contigs.RAST.CDS.1979

14. L-ribulokinase (L-ribulose) (RBK_L1), EC 2.7.1.16
   ATP + L-Ribulose → ADP + proton + L-Ribulose 5-phosphate  (cytosol)
   Genes: ERR2221373.contigs.RAST.CDS.1979

15. Xylulokinase (XYLK), EC 2.7.1.17
   ATP + D-xylulose → ADP + proton + D-xylulose 5-phosphate(2-)  (cytosol)
   Genes: ERR2221373.contigs.RAST.CDS.1104 or ERR2221373.contigs.RAST.CDS.4315 or ERR2221373.contigs.RAST.CDS.1457 or ERR2221373.contigs.RAST.CDS.441 or ERR2221373.contigs.RAST.CDS.301 or ERR2221373.contigs.RAST.CDS.3159 or ERR2221373.contigs.RAST.CDS.2841 or ERR2221373.contigs.RAST.CDS.2035 or ERR2221373.contigs.RAST.CDS.1602 or ERR2221373.contigs.RAST.CDS.3303 or ERR2221373.contigs.RAST.CDS.200 or ERR2221373.contigs.RAST.CDS.3213 or ERR2221373.contigs.RAST.CDS.3508 or ERR2221373.contigs.RAST.CDS.291 or ERR2221373.contigs.RAST.CDS.2380 or ERR2221373.contigs.RAST.CDS.153 or ERR2221373.contigs.RAST.CDS.4118

Genes: ERR2221373.contigs.RAST.CDS.1610, ERR2221373.contigs.RAST.CDS.151, ERR2221373.contigs.RAST.CDS.4122, ERR2221373.contigs.RAST.CDS.152, ERR2221373.contigs.RAST.CDS.150, ERR2221373.contigs.RAST.CDS.149, ERR2221373.contigs.RAST.CDS.4114, ERR2221373.contigs.RAST.CDS.3161, ERR2221373.contigs.RAST.CDS.440, ERR2221373.contigs.RAST.CDS.990, ERR2221373.contigs.RAST.CDS.2331, ERR2221373.contigs.RAST.CDS.2928, ERR2221373.contigs.RAST.CDS.3503, ERR2221373.contigs.RAST.CDS.3302, ERR2221373.contigs.RAST.CDS.4317, ERR2221373.contigs.RAST.CDS.146, ERR2221373.contigs.RAST.CDS.1281, ERR2221373.contigs.RAST.CDS.3828, ERR2221373.contigs.RAST.CDS.1071, ERR2221373.contigs.RAST.CDS.1806, ERR2221373.contigs.RAST.CDS.1979, ERR2221373.contigs.RAST.CDS.4151, ERR2221373.contigs.RAST.CDS.4316, ERR2221373.contigs.RAST.CDS.642, ERR2221373.contigs.RAST.CDS.1345, ERR2221373.contigs.RAST.CDS.537, ERR2221373.contigs.RAST.CDS.2889, ERR2221373.contigs.RAST.CDS.3905, ERR2221373.contigs.RAST.CDS.144, ERR2221373.contigs.RAST.CDS.1364, ERR2221373.contigs.RAST.CDS.1363, ERR2221373.contigs.RAST.CDS.143, ERR2221373.contigs.RAST.CDS.1104, ERR2221373.contigs.RAST.CDS.4315, ERR2221373.contigs.RAST.CDS.1457, ERR2221373.contigs.RAST.CDS.441, ERR2221373.contigs.RAST.CDS.301, ERR2221373.contigs.RAST.CDS.3159, ERR2221373.contigs.RAST.CDS.2841, ERR2221373.contigs.RAST.CDS.2035, ERR2221373.contigs.RAST.CDS.1602, ERR2221373.contigs.RAST.CDS.3303, ERR2221373.contigs.RAST.CDS.200, ERR2221373.contigs.RAST.CDS.3213, ERR2221373.contigs.RAST.CDS.3508, ERR2221373.contigs.RAST.CDS.291, ERR2221373.contigs.RAST.CDS.2380, ERR2221373.contigs.RAST.CDS.153, ERR2221373.contigs.RAST.CDS.4118